L-histidine biosynthesis in Paenibacillus selenitireducens

Class: Amino-acid biosynthesis. Proteins placed by automatic annotation (unreviewed entries).

Sub-pathway: L-histidine from 5-phospho-alpha-D-ribose 1-diphosphate
Step 1 of 9: ATP phosphoribosyltransferase (EC 2.4.2.17). Genes: hisG (BVG16_19245, A0A1T2X8W5)
  1-(5-phospho-beta-D-ribosyl)-ATP + diphosphate = 5-phospho-alpha-D-ribose 1-diphosphate + ATP [RHEA:18473]
Step 3 of 9: phosphoribosyl-AMP cyclohydrolase (EC 3.5.4.19); phosphoribosyl-ATP diphosphatase (EC 3.6.1.31). Genes: hisI (BVG16_19215, A0A1T2X910)
  1-(5-phospho-beta-D-ribosyl)-5'-AMP + H2O = 1-(5-phospho-beta-D-ribosyl)-5-[(5-phospho-beta-D-ribosylamino)methylideneamino]imidazole-4-carboxamide [RHEA:20049]
  1-(5-phospho-beta-D-ribosyl)-ATP + H2O = 1-(5-phospho-beta-D-ribosyl)-5'-AMP + diphosphate + H(+) [RHEA:22828]
Step 4 of 9: 1-(5-phosphoribosyl)-5-[(5-phosphoribosylamino)methylideneamino]imidazole-4-carboxamide isomerase (EC 5.3.1.16). Genes: hisA (BVG16_19225, A0A1T2X8Z1)
  1-(5-phospho-beta-D-ribosyl)-5-[(5-phospho-beta-D-ribosylamino)methylideneamino]imidazole-4-carboxamide = 5-[(5-phospho-1-deoxy-D-ribulos-1-ylimino)methylamino]-1-(5-phospho-beta-D-ribosyl)imidazole-4-carboxamide [RHEA:15469]
Step 5 of 9: imidazole glycerol-phosphate synthase (EC 4.3.2.10). Genes: hisF (BVG16_19220, A0A1T2X9S3)
  5-[(5-phospho-1-deoxy-D-ribulos-1-ylimino)methylamino]-1-(5-phospho-beta-D-ribosyl)imidazole-4-carboxamide + L-glutamine = D-erythro-1-(imidazol-4-yl)glycerol 3-phosphate + 5-amino-1-(5-phospho-beta-D-ribosyl)imidazole-4-carboxamide + L-glutamate + H(+) [RHEA:24793]
Step 5 of 9: imidazole glycerol-phosphate synthase (EC 4.3.2.10); glutaminase (EC 3.5.1.2). Genes: hisH (BVG16_19230, A0A1T2X935)
  5-[(5-phospho-1-deoxy-D-ribulos-1-ylimino)methylamino]-1-(5-phospho-beta-D-ribosyl)imidazole-4-carboxamide + L-glutamine = D-erythro-1-(imidazol-4-yl)glycerol 3-phosphate + 5-amino-1-(5-phospho-beta-D-ribosyl)imidazole-4-carboxamide + L-glutamate + H(+) [RHEA:24793]
  L-glutamine + H2O = L-glutamate + NH4(+) [RHEA:15889]
Step 6 of 9: imidazoleglycerol-phosphate dehydratase (EC 4.2.1.19). Genes: hisB (BVG16_19235, A0A1T2X9G2)
  D-erythro-1-(imidazol-4-yl)glycerol 3-phosphate = 3-(imidazol-4-yl)-2-oxopropyl phosphate + H2O [RHEA:11040]
Step 7 of 9: histidinol-phosphate transaminase (EC 2.6.1.9). Genes: hisC (BVG16_14760, A0A1T2XCZ8), hisC (BVG16_03865, A0A1T2XNV4)
  L-histidinol phosphate + 2-oxoglutarate = 3-(imidazol-4-yl)-2-oxopropyl phosphate + L-glutamate [RHEA:23744]
Step 8 of 9: histidinol-phosphatase (EC 3.1.3.15). Genes: BVG16_26210 (A0A1T2X215), BVG16_19210 (A0A1T2X8X7), BVG16_04835 (A0A1T2XJM4)
  L-histidinol phosphate + H2O = L-histidinol + phosphate [RHEA:14465]
Step 9 of 9: histidinol dehydrogenase (EC 1.1.1.23). Genes: hisD (BVG16_19240, A0A1T2X8X8)
  L-histidinol + 2 NAD(+) + H2O = L-histidine + 2 NADH + 3 H(+) [RHEA:20641]

Not placed at a step:
Other members. Genes: hisZ (BVG16_19250, A0A1T2X8X3)
